Organism: Oropetium thomaeum
Source: MapMan bin assignment (PLAZA 5.0)

Genes assigned to this bin (3):
- Ot_Chr10_gn30060
- Ot_Chr1_gn31281
- Ot_Chr2_g17546

MapMan bin: Vesicle trafficking > Golgi-ER retrograde trafficking > Coat protein I (COPI) coatomer machinery > coat protein complex > subunit beta2
Identifier: 22.2.1.1.2
Parent bin: Vesicle trafficking > Golgi-ER retrograde trafficking > Coat protein I (COPI) coatomer machinery > coat protein complex
